C5-Branched dibasic acid metabolism - Sphingomonas changnyeongensis
KEGG pathway schy00660
Organism: Sphingomonas changnyeongensis (Prokaryotes > Bacteria > Alphaproteobacteria > Sphingomonas)
Genes are placed on KEGG's reference pathway by orthology. The organism may not use every step.
Class: Metabolism > Carbohydrate metabolism

Isoleucine biosynthesis, pyruvate => 2-oxobutanoate (module M00535, partly present)
(1) Pyruvate => (R)-2-Methylmalate. Reaction R07399. No gene is listed for this step.
(2) (R)-2-Methylmalate <=> 2-Methylmaleate. (R)-2-Methylmalate <=> 2-Methylmaleate + H2O (R03896, EC 4.2.1.35). Catalysed by 3-isopropylmalate/(R)-2-methylmalate dehydratase large subunit: leuC (GVO57_11450); 3-isopropylmalate/(R)-2-methylmalate dehydratase small subunit: leuD (GVO57_11445).
(3) 2-Methylmaleate <=> D-erythro-3-Methylmalate. 2-Methylmaleate + H2O <=> D-erythro-3-Methylmalate (R03898, EC 4.2.1.35). Catalysed by 3-isopropylmalate/(R)-2-methylmalate dehydratase large subunit: leuC; 3-isopropylmalate/(R)-2-methylmalate dehydratase small subunit: leuD.
(4) D-erythro-3-Methylmalate <=> 2-Oxobutanoate. 2-Oxobutanoate + CO2 + NADH + H+ <=> D-erythro-3-Methylmalate + NAD+ (R00994, EC 1.1.1.85). Catalysed by 3-isopropylmalate dehydrogenase: leuB (GVO57_08425).

Further reactions
- Pyruvate => (S)-2-Acetolactate. (S)-2-Acetolactate + CO2 <=> 2 Pyruvate (R00226, EC 2.2.1.6). Catalysed by acetolactate synthase I/II/III large subunit: GVO57_11475; acetolactate synthase I/III small subunit: ilvN (GVO57_12485).
- Itaconate <=> Itaconyl-CoA. ATP + Itaconate + CoA <=> ADP + Orthophosphate + Itaconyl-CoA (R02404, EC 6.2.1.5). Catalysed by succinyl-CoA synthetase alpha subunit: sucD (GVO57_07905); succinyl-CoA synthetase beta subunit: sucC (GVO57_02515).
- Itaconyl-CoA <=> Itaconate. Succinyl-CoA + Itaconate <=> Succinate + Itaconyl-CoA (R02407, EC 2.8.3.-). Catalysed by itaconate CoA-transferase: GVO57_02060.
